UMP biosynthesis

Organism: Streptococcus pneumoniae D39
Source: SPNE373153Cyc 17.0 (computationally predicted pathway/genome database)

Identifier: PWY-5686
Synonyms: uridine-5'-phosphate biosynthesis; de novo biosynthesis of uridine-5'-phosphate; de novo biosynthesis of uridine-5'-monophosphate
Pathway class: Pyrimidine Ribonucleotides De Novo Biosynthesis
Part of: superpathway of pyrimidine ribonucleotides de novo biosynthesis
Linked pathways: uridine-5'-monophosphate -> UTP and CTP biosynthesis; 5-phospho-α-D-ribose 1-diphosphate -> PRPP Biosynthesis
Evidence: computational

Reaction steps:
1. 2 ATP + L-glutamine + bicarbonate + H2O => L-glutamate + carbamoyl-phosphate + 2 ADP + phosphate + 2 H+ (EC 6.3.5.5; CARBPSYN-RXN)
   enzyme: carbamoyl phosphate synthase small subunit, encoded by carA (SPD_1132); located in cytoplasm
   enzyme: carbamoyl phosphate synthase large subunit, encoded by carB (SPD_1131); located in cytoplasm
2. L-aspartate + carbamoyl-phosphate => H+ + N-carbamoyl-L-aspartate + phosphate (EC 2.1.3.2; ASPCARBTRANS-RXN)
   enzyme: aspartate carbamoyltransferase catalytic subunit, encoded by pyrB (SPD_1133); located in cytoplasm
3. H+ + N-carbamoyl-L-aspartate => (S)-dihydroorotate + H2O (EC 3.5.2.3; DIHYDROOROT-RXN)
   enzyme: dihydroorotase, encoded by pyrC (SPD_1030); located in cytoplasm
4. an ubiquinone + (S)-dihydroorotate [in] => an ubiquinol + orotate [in] (EC 1.3.5.2; RXN0-6491)
   enzyme: dihydroorotate dehydrogenase electron transfer subunit, encoded by pyrK (SPD_0851); located in cytoplasm
5. 5-phospho-α-D-ribose 1-diphosphate + orotate => orotidine-5'-phosphate + diphosphate (EC 2.4.2.10; OROPRIBTRANS-RXN)
   enzyme: orotate phosphoribosyltransferase, encoded by pyrE (SPD_0609); located in cytoplasm
6. H+ + orotidine-5'-phosphate => CO2 + uridine-5'-monophosphate (EC 4.1.1.23; OROTPDECARB-RXN)
   enzyme: orotidine 5'-phosphate decarboxylase, encoded by pyrF (SPD_0608); located in cytoplasm

Genes (7): carA, carB, pyrB, pyrC, pyrK, pyrE, pyrF
